Target: Krt19
Organism: Mus musculus (translated from human by orthology)
Identifier: P19001
Protein name: Keratin, type I cytoskeletal 19

Regulation collected from pathway and interaction resources:
- Akt1 (RAC-alpha serine/threonine-protein kinase) acts on Krt19 [PhosphoSite, iPTMnet; PMID 10212274, 25342465]
- Src (Proto-oncogene tyrosine-protein kinase Src) acts on Krt19 [PhosphoSite, SIGNOR, Sparser, iPTMnet; PMID 21049038, 26157545]
- Raf1 (RAF proto-oncogene serine/threonine-protein kinase) acts on Krt19 [PhosphoPoint, SPIKE; PMID 15314064]
- Signalling regulators without a cited paper, each activates Krt19: Elane, Mapk11, Mapk14 [Wang]
- Esr1 (Estrogen receptor) induces transcription of Krt19 [DoRothEA-A, ENCODE-proximal, ExTRI, HTRIdb, KEGG, PAZAR, ReMap, RegNetwork, TRED, TRRUST, DoRothEA confidence A; PMID 11026574, 18414489]
- Klf4 (Krueppel-like factor 4) induces transcription of Krt19 [TRRUST, DoRothEA confidence D; PMID 10859317]
- Meis1 (Homeobox protein Meis1) induces transcription of Krt19 [ExTRI, NTNU.Curated, Pavlidis2021; PMID 20808819]
- Meis2 (Homeobox protein Meis2) induces transcription of Krt19 [ExTRI, NTNU.Curated; PMID 20808819]
- Sall4 (Sal-like protein 4) induces transcription of Krt19 [ExTRI, NTNU.Curated; PMID 23175232]
- Snai2 (Zinc finger protein SNAI2) represses transcription of Krt19 [GEREDB, GOA; PMID 15737616]
- Sp1 induces transcription of Krt19 [ENCODE-distal, RegNetwork, TFactS, TRED, TRRD, TRRUST, DoRothEA confidence A; PMID 10859317]
- Phosphorylation at Ser35 by Akt1 [PhosphoSite]
- Phosphorylation at Tyr394 by Src [PhosphoSite, SIGNOR, Sparser; PMID 21049038, 26157545]
- Binding partners, no direction known: Airim [HuRI, IntAct; PMID 25416956, 32296183]; Apc [SPIKE; PMID 20936779]; Depp1 [HPRD, SPIKE; PMID 16189514, 16713569]; Dgcr6 [HPRD, SPIKE; PMID 16189514]; Dmd [HPRD, Lit-BM-17, SPIKE; PMID 16000376, 17145710]; Exoc8 [HPRD, HuRI, IntAct, SPIKE; PMID 16189514, 32296183]; Fam107a [HPRD, SPIKE; PMID 16189514]; Fancg [HPRD, SPIKE; PMID 16189514]; Gfap [HINT, HuRI, IntAct; PMID 25910212, 32296183, 32814053]; Hgs [HPRD, HuRI, IntAct, SPIKE; PMID 16189514, 32296183, 16713569]; Krt15 [HPRD, SPIKE; PMID 16189514]; Krt2 [HINT, HuRI, IntAct; PMID 25910212, 25416956, 31515488, 32296183]; Krt6a [HPRD, HuRI, IntAct, SPIKE; PMID 16189514, 32296183]; Krt6b [HPRD, HuRI, IntAct, SPIKE; PMID 16189514, 32296183]; Krt80 [HuRI, IntAct; PMID 32296183]; Pcm1 [HPRD, SPIKE; PMID 16189514]; Plekha5 [SPIKE; PMID 20936779]; Pnn [HPRD, Lit-BM-17; PMID 10809736]; Prph [HuRI, IntAct; PMID 32296183, 32814053]; Sfi1 [HPRD, SPIKE; PMID 16189514]; Tbc1d7 [HuRI, IntAct; PMID 25416956, 31515488, 32296183]; Tubg1 [HPRD, MPPI; PMID 10444072]; Ushbp1 [HPRD, SPIKE; PMID 16189514, 16713569]; Zfp638 [HPRD, SPIKE; PMID 16189514]